A KEGG organism pathway
Organism: Glutamicibacter arilaitensis (Prokaryotes > Bacteria > Actinomycetota > Glutamicibacter)
The steps and any description are KEGG's general ones. This genome's genes are matched to them by orthology.

[Genes]
  AARI_12660: putative phospho-N-acetylmuramoyl-pentapeptide-transferase [K02851; EC 2.7.8.33, 2.7.8.35]

The pathway described above: O-Antigen repeat unit biosynthesis - Glutamicibacter arilaitensis
KEGG pathway aai00542
Class: Metabolism > Glycan biosynthesis and metabolism
